# Glyoxylate and dicarboxylate metabolism - Thiothrix lacustris
KEGG pathway tlc00630
Organism: Thiothrix lacustris (Prokaryotes > Bacteria > other Gammaproteobacteria > Thiothrix)
Projected from a reference pathway through KEGG orthologs, so not all of it need apply to this organism.
Class: Metabolism > Carbohydrate metabolism

## Photorespiration (module M00532, partly present)
1. D-Ribulose 1,5-bisphosphate => 2-Phosphoglycolate + 3-Phospho-D-glycerate. D-Ribulose 1,5-bisphosphate + Oxygen <=> 3-Phospho-D-glycerate + 2-Phosphoglycolate (R03140, EC 4.1.1.39). Catalysed by ribulose-bisphosphate carboxylase large chain: RCF98_16920, RCF98_16965; ribulose-bisphosphate carboxylase small chain: RCF98_16960.
2. 2-Phosphoglycolate => Glycolate. 2-Phosphoglycolate + H2O <=> Glycolate + Orthophosphate (R01334, EC 3.1.3.18). Catalysed by phosphoglycolate phosphatase: RCF98_01615, RCF98_02510.
3. Glycolate + Oxygen <=> Glyoxylate + Hydrogen peroxide (R00475, EC 1.1.3.15). Catalysed by glycolate dehydrogenase FAD-linked subunit: RCF98_14650; glycolate dehydrogenase FAD-binding subunit: glcE (RCF98_14645); glycolate dehydrogenase iron-sulfur subunit: glcF (RCF98_14640).
4. Hydrogen peroxide => Oxygen. Reaction R00009. No gene is listed for this step.
5. From the product of step 3: Glyoxylate + L-Glutamate => 2-Oxoglutarate + Glycine. Glycine + 2-Oxoglutarate <=> Glyoxylate + L-Glutamate (R00372, EC 2.6.1.44). Catalysed by alanine-glyoxylate transaminase / serine-glyoxylate transaminase / serine-pyruvate transaminase: RCF98_09940, RCF98_15275.
- Alternative to step 5: Glyoxylate => Glycine. L-Alanine + Glyoxylate <=> Pyruvate + Glycine (R00369, EC 2.6.1.44). Catalysed by alanine-glyoxylate transaminase / serine-glyoxylate transaminase / serine-pyruvate transaminase: RCF98_09940, RCF98_15275.
6. Glycine => L-Serine. 5,10-Methylenetetrahydrofolate + Glycine + H2O <=> Tetrahydrofolate + L-Serine (R00945, EC 2.1.2.1). Catalysed by glycine hydroxymethyltransferase: glyA (RCF98_16040).
7. L-Serine + Glyoxylate <=> Hydroxypyruvate + Glycine (R00588, EC 2.6.1.45). Catalysed by alanine-glyoxylate transaminase / serine-glyoxylate transaminase / serine-pyruvate transaminase: RCF98_09940, RCF98_15275.
8. Hydroxypyruvate => D-Glycerate. Reaction R01388 or R01392. No gene is listed for this step.
9. D-Glycerate => 3-Phospho-D-glycerate. Reaction R01514. No gene is listed for this step.
10. From the product of step 7: Glycine => Ammonia. Glycine + Tetrahydrofolate + NAD+ <=> 5,10-Methylenetetrahydrofolate + Ammonia + CO2 + NADH + H+ (R01221, EC 1.4.1.27). Catalysed by glycine cleavage system P protein (glycine dehydrogenase): gcvP (RCF98_13790); dihydrolipoyl dehydrogenase: lpdA (RCF98_08160), lpdA (RCF98_15450), lpdA (RCF98_17095); glycine cleavage system T protein (aminomethyltransferase): gcvT (RCF98_13780); glycine cleavage system H protein: gcvH (RCF98_13785).

## Glyoxylate cycle (module M00012, partly present)
1. Acetyl-CoA + Oxaloacetate <=> Citrate. Citrate + CoA <=> Acetyl-CoA + H2O + Oxaloacetate (R00351, EC 2.3.3.1, 2.3.3.5). Catalysed by citrate synthase: RCF98_15465; 2-methylcitrate synthase: prpC (RCF98_01490).
2. Citrate <=> cis-Aconitate. Citrate <=> cis-Aconitate + H2O (R01325, EC 4.2.1.3). Catalysed by aconitate hydratase 2 / 2-methylisocitrate dehydratase: acnB (RCF98_15470).
3. cis-Aconitate <=> Isocitrate. Isocitrate <=> cis-Aconitate + H2O (R01900, EC 4.2.1.3). Catalysed by aconitate hydratase 2 / 2-methylisocitrate dehydratase: acnB.
4. Isocitrate => Glyoxylate. Isocitrate <=> Succinate + Glyoxylate (R00479, EC 4.1.3.1). Catalysed by isocitrate/methylisocitrate lyase: aceA (RCF98_15255).
5. Acetyl-CoA + Glyoxylate <=> (S)-Malate. (S)-Malate + CoA <=> Acetyl-CoA + H2O + Glyoxylate (R00472, EC 2.3.3.9). Catalysed by malate synthase: RCF98_07080.
6. (S)-Malate <=> Oxaloacetate. Reaction R00342. No gene is listed for this step.

## Further reactions
- Acetyl-CoA => Acetoacetyl-CoA. 2 Acetyl-CoA <=> CoA + Acetoacetyl-CoA (R00238, EC 2.3.1.9). Catalysed by acetyl-CoA C-acetyltransferase: RCF98_04630, bktB (RCF98_05385).
- Acetoacetyl-CoA => (R)-3-Hydroxybutanoyl-CoA. (R)-3-Hydroxybutanoyl-CoA + NADP+ <=> Acetoacetyl-CoA + NADPH + H+ (R01977, EC 1.1.1.36). Catalysed by acetoacetyl-CoA reductase: phbB (RCF98_04635).
- Formate <=> CO2. Formate + NAD+ <=> H+ + CO2 + NADH (R00519, EC 1.17.1.9). Catalysed by formate dehydrogenase major subunit: RCF98_07445; formate dehydrogenase iron-sulfur subunit: fdh3B (RCF98_07450); formate dehydrogenase subunit gamma: RCF98_07455, RCF98_16660.
- Glycolate => Glyoxylate. Glycolate + Acceptor <=> Glyoxylate + Reduced acceptor (R00476, EC 1.1.99.14). Catalysed by glycolate dehydrogenase FAD-linked subunit: RCF98_14650; glycolate dehydrogenase FAD-binding subunit: glcE; glycolate dehydrogenase iron-sulfur subunit: glcF.
- L-Glutamate => L-Glutamine. ATP + L-Glutamate + Ammonia <=> ADP + Orthophosphate + L-Glutamine (R00253, EC 6.3.1.2). Catalysed by glutamine synthetase: RCF98_05685, glnA (RCF98_05690).
- D-Glycerate <=> 2-Hydroxy-3-oxopropanoate. D-Glycerate + NAD+ <=> 2-Hydroxy-3-oxopropanoate + NADH + H+ (R01745, EC 1.1.1.60). Catalysed by 2-hydroxy-3-oxopropionate reductase: RCF98_00210.
- D-Glycerate <=> 2-Hydroxy-3-oxopropanoate. D-Glycerate + NADP+ <=> 2-Hydroxy-3-oxopropanoate + NADPH + H+ (R01747, EC 1.1.1.60). Catalysed by 2-hydroxy-3-oxopropionate reductase: RCF98_00210.
- D-Glycerate => 2-Phospho-D-glycerate. D-Glycerate + ATP <=> 2-Phospho-D-glycerate + ADP (R08572, EC 2.7.1.165). Catalysed by glycerate 2-kinase: RCF98_03595.
- Acetate => Acetyl-CoA. ATP + Acetate + CoA <=> AMP + Diphosphate + Acetyl-CoA (R00235, EC 6.2.1.1). Catalysed by acetyl-CoA synthetase: acs (RCF98_06360).
- N-Formylderivatives => Formate. 10-Formyltetrahydrofolate + H2O <=> Formate + Tetrahydrofolate (R00944, EC 3.5.1.10). Catalysed by formyltetrahydrofolate deformylase: purU (RCF98_07350).

## Modules complete in this genome
- Glycine cleavage system (M00621)
